Arginine biosynthesis - Chitinophaga horti
KEGG pathway chor00220
Organism: Chitinophaga horti (Prokaryotes > Bacteria > Bacteroidota > Chitinophaga)
The steps and any description are KEGG's general ones. This genome's genes are matched to them by orthology.
Only part of this genome's gene assignments is listed here.
Class: Metabolism > Amino acid metabolism

Arginine biosynthesis, glutamate => acetylcitrulline => arginine (module M00845, partly present)
1. L-Glutamate => N-Acetyl-L-glutamate. Reaction R00259.
2. N-Acetyl-L-glutamate => N-Acetyl-L-glutamate 5-phosphate. ATP + N-Acetyl-L-glutamate <=> ADP + N-Acetyl-L-glutamate 5-phosphate (R02649, EC 2.7.2.8). Catalysed by acetylglutamate kinase: argB (MKQ68_16010).
3. N-Acetyl-L-glutamate 5-phosphate => N-Acetyl-L-glutamate 5-semialdehyde. N-Acetyl-L-glutamate 5-semialdehyde + Orthophosphate + NADP+ <=> N-Acetyl-L-glutamate 5-phosphate + NADPH + H+ (R03443, EC 1.2.1.38). Catalysed by N-acetyl-gamma-glutamyl-phosphate reductase: argC (MKQ68_16025).
4. N-Acetyl-L-glutamate 5-semialdehyde => N-Acetylornithine. N-Acetylornithine + 2-Oxoglutarate <=> N-Acetyl-L-glutamate 5-semialdehyde + L-Glutamate (R02283, EC 2.6.1.11). Catalysed by acetylornithine/N-succinyldiaminopimelate aminotransferase: MKQ68_16020.
5. N-Acetylornithine + Carbamoyl phosphate => N-Acetyl-L-citrulline. Reaction R07245.
6. N-Acetyl-L-citrulline => L-Citrulline. N-Acetyl-L-citrulline + H2O <=> Acetate + L-Citrulline (R09107, EC 3.5.1.16). Catalysed by acetylornithine deacetylase: MKQ68_16005.
7. L-Citrulline + L-Aspartate => N-(L-Arginino)succinate. ATP + L-Citrulline + L-Aspartate <=> AMP + Diphosphate + N-(L-Arginino)succinate (R01954, EC 6.3.4.5). Catalysed by argininosuccinate synthase: MKQ68_16030.
8. N-(L-Arginino)succinate => L-Arginine + Fumarate. N-(L-Arginino)succinate <=> Fumarate + L-Arginine (R01086, EC 4.3.2.1). Catalysed by argininosuccinate lyase: MKQ68_16000.

Ornithine-ammonia cycle (module M00978, partly present)
1. Ammonia => L-Glutamine. ATP + L-Glutamate + Ammonia <=> ADP + Orthophosphate + L-Glutamine (R00253, EC 6.3.1.2). Catalysed by glutamine synthetase: MKQ68_01265.
2. L-Glutamine => Carbamoyl phosphate. 2 ATP + L-Glutamine + HCO3- + H2O <=> 2 ADP + Orthophosphate + L-Glutamate + Carbamoyl phosphate (R00575, EC 6.3.5.5). Catalysed by carbamoyl-phosphate synthase large subunit: carB (MKQ68_23250); carbamoyl-phosphate synthase small subunit: carA (MKQ68_01170).
3. Carbamoyl phosphate => L-Citrulline. Reaction R01398.
4. L-Citrulline => N-(L-Arginino)succinate. Reaction R01954 (MKQ68_16030), as in step 7 of module M00845.
5. N-(L-Arginino)succinate => L-Arginine. Reaction R01086 (MKQ68_16000), as in step 8 of module M00845.
6. L-Arginine => CO2 + Ammonia. Reaction R13308.

Further reactions
* N-Acetylornithine => L-Ornithine. N-Acetylornithine + H2O <=> Acetate + L-Ornithine (R00669, EC 3.5.1.16). Catalysed by acetylornithine deacetylase: MKQ68_16005.
* L-Arginine => L-Ornithine + Urea. L-Arginine + H2O <=> L-Ornithine + Urea (R00551, EC 3.5.3.1). Catalysed by arginase: MKQ68_03780, MKQ68_11825.
* L-Glutamate <=> Ammonia. L-Glutamate + NAD+ + H2O <=> 2-Oxoglutarate + Ammonia + NADH + H+ (R00243, EC 1.4.1.3). Catalysed by glutamate dehydrogenase (NAD(P)+): MKQ68_00620.
* L-Glutamate <=> Ammonia. L-Glutamate + NADP+ + H2O <=> 2-Oxoglutarate + Ammonia + NADPH + H+ (R00248, EC 1.4.1.3). Catalysed by glutamate dehydrogenase (NAD(P)+): MKQ68_00620.
* L-Glutamine => Ammonia. L-Glutamine + H2O <=> L-Glutamate + Ammonia (R00256, EC 3.5.1.2, 6.3.5.5). Catalysed by carbamoyl-phosphate synthase large subunit: carB; carbamoyl-phosphate synthase small subunit: carA; phosphoribosylformylglycinamidine synthase subunit PurQ / glutaminase: purQ (MKQ68_24900).
* Urea => Ammonia + HCO3-. Urea + 2 H2O <=> HCO3- + 2 Ammonia (R13420, EC 3.5.1.5). Catalysed by urease subunit alpha: ureC (MKQ68_17810); urease subunit beta: ureB (MKQ68_17805); urease subunit gamma: ureA (MKQ68_17800).
* 2-Oxoglutarate => L-Glutamate. L-Aspartate + 2-Oxoglutarate <=> Oxaloacetate + L-Glutamate (R00355, EC 2.6.1.1). Catalysed by aspartate aminotransferase: MKQ68_01175, MKQ68_03930, MKQ68_21985.
